Organism: Thermobaculum terrenum ATCC BAA-798. Proteins placed by automatic annotation (unreviewed entries).

Member: tRNA-guanosine(34) preQ1 transglycosylase (EC 2.4.2.29). Genes: tgt (Tter_0931, D1CFZ2)
  7-aminomethyl-7-carbaguanine + guanosine(34) in tRNA = 7-aminomethyl-7-carbaguanosine(34) in tRNA + guanine [RHEA:24104]
Member: S-adenosylmethionine:tRNA ribosyltransferase-isomerase (EC 2.4.99.17). Genes: queA (Tter_0930, D1CFZ1)
  7-aminomethyl-7-carbaguanosine(34) in tRNA + S-adenosyl-L-methionine = epoxyqueuosine(34) in tRNA + adenine + L-methionine + 2 H(+) [RHEA:32155]

Pathway: tRNA-queuosine biosynthesis (trna modification) in Thermobaculum terrenum ATCC BAA-798.
